A KEGG organism pathway
Organism: Candidatus Cytomitobacter primus (Prokaryotes > Bacteria > Alphaproteobacteria > Cytomitobacter)
Genes are placed on KEGG's reference pathway by orthology. The organism may not use every step.

Genes:
  FZC34_02695: aminotransferase class V-fold PLP-dependent enzyme [K04487; EC 2.8.1.7]
  mnmA (FZC34_01655): (GenBank) tRNA 2-thiouridine(34) synthase MnmA [K00566; EC 2.8.1.13]

The pathway described above: Sulfur relay system - Candidatus Cytomitobacter primus
KEGG pathway cpri04122
Class: Genetic Information Processing > Folding, sorting and degradation

Ubiquitin and ubiquitin-like proteins (Ubls) are signalling messengers that control many cellular functions, such as cell proliferation, apoptosis, and DNA repair. It is suggested that Ub-protein modification evolved from prokaryotic sulfurtransfer systems. Molybdenum cofactor (Moco) and thiamin are sulfur-containing cofactors whose biosynthesis includes a key sulfur transfer step that uses unique sulfur carrier proteins, MoaD and ThiS. Ubiquitin, MoaD, and ThiS are all structurally related proteins whose C-termini are activated through adenylation by homologous E1-like enzymes. s2T biosynthesis may share similar chemistry with Moco and thiamin synthesis. In Saccharomyces cerevisiae, Urm1 and Uba4 function as part of a ubl protein conjugation system, though they have sequence homology to bacterial sulfur-transfer enzymes and the ability to function in sulfur transfer.
